Phosphatidylethanolamine biosynthesis in Hymenobacter lapidarius

Class: Phospholipid metabolism. Proteins placed by automatic annotation (unreviewed entries).

Sub-pathway: phosphatidylethanolamine from CDP-diacylglycerol
Step 2 of 2: phosphatidylserine decarboxylase (EC 4.1.1.65). Genes: psd (BEN47_17165, A0A1G1SYM8)
  a 1,2-diacyl-sn-glycero-3-phospho-L-serine + H(+) = a 1,2-diacyl-sn-glycero-3-phosphoethanolamine + CO2 [RHEA:20828]
